Gut microbiome atlas model msp_1083: Pentose and glucuronate interconversions
Organism: unclassified Alistipes (metagenomic species pangenome msp_1083)
13 reactions.
The model file names no subsystems; reactions are grouped by the subsystem or pathway that their identifiers have in BiGG, VMH, KEGG or MetaCyc, so a group may be only a fragment of its pathway.

1. 2,5-dioxopentanoate:NADP+ 5-oxidoreductase, EC 1.2.1.26
   H2O + NADP + 2,5-Dioxopentanoate → NADPH + 2-Oxoglutarate + 2 H+  (cytosol)

2. UDPglucose:NAD+ oxidoreductase, EC 1.1.1.22
   H2O + 2 NAD + UDP-glucose → 2 NADH + 3 H+ + UDPglucuronate  (cytosol)

3. D-xylose:NAD+ 1-oxidoreductase, EC 1.1.1.175, 1.1.1.121
   NAD + Xylose ⇌ NADH + H+ + D-Xylonolactone  (cytosol)

4. D-xylose:NADP+ 1-oxidoreductase, EC 1.1.1.179
   NADP + Xylose ⇌ NADPH + H+ + D-Xylonolactone  (cytosol)

5. ATP:D-ribulose 5-phosphotransferase, EC 2.7.1.16, 2.7.1.47
   ATP + D-Ribulose → ADP + D-Ribulose5-phosphate  (cytosol)

6. 2-Dehydro-3-deoxy-D-gluconate:NAD+ 5-oxidoreductase, EC 1.1.1.125, 1.1.1.127
   NADH + H+ + 2,5-Diketo-3-deoxy-D-gluconate → NAD + 2-keto-3-deoxygluconate  (cytosol)

7. L-Arabinose ketol-isomerase, EC 5.3.1.4
   L-Arabinose ⇌ L-Ribulose  (cytosol)

8. ATP:L-ribulose 5-phosphotransferase, EC 2.7.1.16
   ATP + L-Ribulose → ADP + L-ribulose-5-phosphate  (cytosol)

9. L-ribulose-5-phosphate 4-epimerase, EC 5.1.3.4
   L-ribulose-5-phosphate ⇌ D-Xylulose5-phosphate  (cytosol)

10. ATP:L-rhamnulose 1-phosphotransferase, EC 2.7.1.5
   ATP + L-Lyxulose ⇌ ADP + L-Xylulose 1-phosphate  (cytosol)

11. D-Altronate:NAD+ 3-oxidoreductase, EC 1.1.1.58
   NAD + D-Altronate ⇌ NADH + H+ + D-Tagaturonate  (cytosol)

12. rxn05122, EC 3.2.1.67
   H2O + Digalacturonate → 2 D-Galacturonate  (cytosol)

13. beta-D-Glucuronoside glucuronosohydrolase, EC 3.2.1.31
   H2O + Glucuronide → Alcohol + Glucuronate  (cytosol)